# Lipid metabolism > glycerolipid biosynthesis > phosphatidate > endoplasmic reticulum phosphatidate biosynthesis > NAD-dependent glycerol-3-phosphate dehydrogenase

Organism: Secale cereale
Source: MapMan bin assignment (PLAZA 5.0)

Genes assigned to this bin (3):
- GWHGASIY004073
- GWHGASIY016279
- GWHGASIY034730

Identifier: 5.2.1.2.1
Parent bin: Lipid metabolism > glycerolipid biosynthesis > phosphatidate > endoplasmic reticulum phosphatidate biosynthesis
